IMP biosynthesis via salvage pathway in Brochothrix campestris FSL F6-1037

Class: Purine metabolism. Proteins placed by automatic annotation (unreviewed entries).

Sub-pathway: IMP from hypoxanthine
Step 1 of 1: hypoxanthine phosphoribosyltransferase (EC 2.4.2.8). Genes: BCAMP_10670 (W7CL29)
  GMP + diphosphate = guanine + 5-phospho-alpha-D-ribose 1-diphosphate [RHEA:25424]
  IMP + diphosphate = hypoxanthine + 5-phospho-alpha-D-ribose 1-diphosphate [RHEA:17973]
